# Nucleotide metabolism > deoxynucleotides > biosynthesis > ribonucleoside-diphosphate reductase heterodimer > small subunit

Organism: Lonicera japonica
Source: MapMan bin assignment (PLAZA 5.0)

Genes assigned to this bin (2):
- Lju41C53T3
- Lju41C53T0

Identifier: 6.3.1.1.2
Parent bin: Nucleotide metabolism > deoxynucleotides > biosynthesis > ribonucleoside-diphosphate reductase heterodimer
